EMBL GEMs Fictibacillus gelatini DSM 15865: Pyrimidine metabolism
Organism: Fictibacillus gelatini DSM 15865
4 reactions and 3 genes.
The model file names no subsystems; reactions are grouped by the subsystem or pathway that their identifiers have in BiGG, VMH, KEGG or MetaCyc, so a group may be only a fragment of its pathway.

- DCMP + H+ + H2O <-> DUMP + Ammonium in the cytosol. DCMP deaminase (EC 3.5.4.12), encoded by WP_026676368.1.
- Cytosine + Alpha-D-Ribose 1-phosphate -> Cytidine + Phosphate in the cytosol. Pyrimidine-nucleoside phosphorylase (cytosine) (EC 2.4.2.2), encoded by WP_026676891.1.
- Cytidine + ITP -> CMP + H+ + IDP in the cytosol. ITP:cytidine 5'-phosphotransferase (EC 2.7.1.48), encoded by WP_026676392.1.
- ITP + Uridine -> H+ + IDP + UMP in the cytosol. Uridine kinase (ITP:Uridine) (EC 2.7.1.48), encoded by WP_026676392.1.

Genes: WP_026676368.1, WP_026676392.1, WP_026676891.1